MapMan bin: Protein modification > phosphorylation > TKL protein kinase superfamily > protein kinase (L-lectin)
Species: Oryza brachyantha
Database: MapMan bin assignment (PLAZA 5.0)
Identifier: 18.4.1.19
Parent bin: Protein modification > phosphorylation > TKL protein kinase superfamily

Genes assigned to this bin (45):
- OB09G14170
- LOC102715606 (L-type lectin-domain containing receptor kinase SIT2-like)
- LOC102709188 (L-type lectin-domain containing receptor kinase IX.1)
- OB12G21250
- LOC107305004 (L-type lectin-domain containing receptor kinase SIT2-like)
- OB06G16430
- OB02G21710
- LOC102707279 (L-type lectin-domain containing receptor kinase SIT1)
- OB08G11770
- OB02G21720
- OB07G11630
- LOC102709868 (probable L-type lectin-domain containing receptor kinase S.7)
- OB07G11680
- OB10G18780
- OB07G11720
- LOC107304586 (L-type lectin-domain containing receptor kinase SIT2-like)
- OB10G23900
- OB10G18770
- LOC102702955 (L-type lectin-domain containing receptor kinase SIT2-like)
- LOC102704108 (L-type lectin-domain containing receptor kinase SIT2-like)
- OB06G18920
- OB07G11600
- OB04G29900
- OB06G20070
- LOC102720976 (L-type lectin-domain containing receptor kinase SIT2)
- OB07G25530
- OB05G11810
- LOC102716665 (L-type lectin-domain containing receptor kinase SIT2-like)
- OB07G11610
- LOC102699885 (L-type lectin-domain containing receptor kinase IX.1-like)
- OB07G11650
- LOC102700166 (L-type lectin-domain containing receptor kinase IX.1-like)
- OB12G23480
- LOC102718300 (L-type lectin-domain containing receptor kinase IX.1-like)
- OB12G21220
- OB01G41910
- OB03G46250
- LOC102703826 (L-type lectin-domain containing receptor kinase SIT2-like)
- OB02G23780
- OB09G11810
- OB09G11820
- OB04G26750
- OB07G11690
- OB08G27220
- OB02G37150
